pyrimidine ribonucleosides salvage I

Organism: Camellia sinensis
Source: TeaCyc enzyme list, placed on PMN pathways by enzyme name (computationally predicted pathway/genome database)

Identifier: PWY-7193
Pathway class: Pyrimidine Nucleotide Salvage
Part of: superpathway of pyrimidine ribonucleosides salvage
Linked pathways: CMP -> CMP phosphorylation; UMP -> UTP and CTP de novo biosynthesis
Evidence in the reference record: experimental

Summary (from the reference record of this pathway):
General Background The essential ribonucleoside triphosphates (UTP and CTP) can be synthesized either de novo (see superpathway of pyrimidine ribonucleotides de novo biosynthesis) or by utilizing free pyrimidine bases (uracil and cytosine) or their nucleosides (uridine and cytidine) by importing them from the environment. Both free bases and nucleosides can be imported into the cell by specialized transporters [PMID 8982282, 22616996, 22857534]. On the other hand, nucleotides (which are phosphorylated) can not be imported due to their negative charge, and thus can not be salvaged from the environment. Salvage is very important for many types of organisms and cells. Studies with the plant Arabidopsis thaliana showed that uracil salvage is necessary for early development [PMID 19563437] and that uridine salvage plays a crucial role in photoassimilate allocation and partioning [PMID 21828290]. The inability to salvage uracil caused a light-dependent dramatic pale-green to albino phenotype, dwarfism and the inability to produce viable progeny in loss-of-function mutants [PMID 19563437]. In mammals it is generally accepted that only the liver and kidney maintain de novo pyrimidine and purine synthesis, and supply other tissues and organs, including the brain, with pyrimidine nucleosides (mainly uridine) and purine nucleosides and bases for nucleotide synthesis [PMID 11782482, 15772079, 16769123]. Any of the pyrimidine bases and pyrimidine nucleosides can in theory serve as a total source of pyrimidine for ribonucleoside triphosphates biosynthesis (and subsequently for deoxyribonucleoside triphosphates synthesis). It is well documented that yeast prefer to salvage nucleobases, while animals prefer the salvage of nucleosides. About This Pathway The key enzyme in this salvage pathway is uridine-cytidine kinase (also known as uridine kinase, EC 2.7.1.48). This enzyme catalyzes the phosphorylation of the nucleosides uridine and cytidine to their monophosphate forms. The enzyme is found in archaea, bacteria, fungi, plants and animals, although some differences exists among the enzymes. For example, the enzyme from Escherichia coli prefers GTP as the phosphate donor [PMID 211379], while the mammalian enzyme prefers ATP. The enzymes from Arabidopsis thaliana are dual-domain proteins, with the second domain resembling EC 2.4.2.9, uracil phosphoribosyltransferase, although they were shown to lack such activity [PMID 19563437]. Another enzyme that participates in the salvage of nucleosides is cytidine deaminase (EC 3.5.4.5). It has been shown in Escherichia coli that exogenously supplied cytidine is not directly converted to CMP. Instead, a very active cytidine deaminase converts it rapidly to uridine, which is phosphorylated to UMP, and eventually converted to UTP and CTP. However, exogenously supplied cytidine will be phosphorylated to CMP if cytidine deaminase is blocked by mutation. This pathway was shown to be the exclusive pyrimidine ribonucleoside salvage pathway operating in potato tubers [PMID 12244448].

Steps:
1. H+ + H2O + cytidine => uridine + ammonium (EC 3.5.4.5; CYTIDEAM2-RXN)
   enzyme: cytidine deaminase, encoded by CSS0011012, CSS0013498
2. uridine + ATP => H+ + UMP + ADP (EC 2.7.1.48; URIDINEKIN-RXN)
   enzyme: uridine kinase, encoded by CSS0042197, CSS0021601, CSS0023613, CSS0000603, CSS0004219, CSS0006479, CSS0008331, CSS0028848, CSS0030892, CSS0046504, CSS0046627, CSS0048168, CSS0015085, CSS0050116, CSS0038124, CSS0040097
3. cytidine + ATP => CMP + ADP + H+ (EC 2.7.1.48, 2.7.1.213; CYTIKIN-RXN)
   no enzyme is linked to this step in the database

Genes (18): CSS0011012, CSS0013498, CSS0042197, CSS0021601, CSS0023613, CSS0000603, CSS0004219, CSS0006479, CSS0008331, CSS0028848, CSS0030892, CSS0046504, CSS0046627, CSS0048168, CSS0015085, CSS0050116, CSS0038124, CSS0040097
